A KEGG organism pathway
Organism: Notechis scutatus (mainland tiger snake) (Eukaryotes > Animals > Reptiles > Squamata)
The steps and any description are KEGG's general ones. This genome's genes are matched to them by orthology.

Interactions and regulation (reference wiring, genes placed by orthology)
* PAN2 binds PAN3.
* PABPC1L/PABPC4/PABPC1 binds TOB1 group (TOB1, BTG2, BTG1, BTG4, TOB2, 113420585 [TOB], 113427534 [TOB]).
* PABPC1L/PABPC4/PABPC1 activates PAN3 by binding.
* PABPC1L/PABPC4/PABPC1 activates CNOT7/CNOT8.

Genes
* PFKP (113415023): ATP-dependent 6-phosphofructokinase, platelet type isoform X1 [K00850; EC 2.7.1.11]
* PFKM (113416188): ATP-dependent 6-phosphofructokinase, muscle type [K00850; EC 2.7.1.11]
* PFKL (113427514): ATP-dependent 6-phosphofructokinase, liver type [K00850; EC 2.7.1.11]
* PNPT1 (113418057): polyribonucleotide nucleotidyltransferase 1, mitochondrial isoform X1 [K00962; EC 2.7.7.8]
* PNLDC1 (113417033): poly(A)-specific ribonuclease PNLDC1 [K01148; EC 3.1.13.4]
* PARN (113422363): poly(A)-specific ribonuclease PARN isoform X1 [K01148; EC 3.1.13.4]
* ENO2 (113424518): gamma-enolase [K01689; EC 4.2.1.11]
* ENO1 (113426363): alpha-enolase [K01689; EC 4.2.1.11]
* TENT4A (113415230): non-canonical poly(A) RNA polymerase PAPD7 isoform X1 [K03514; EC 2.7.7.19]
* TENT4B (113417475): non-canonical poly(A) RNA polymerase PAPD5 [K03514; EC 2.7.7.19]
* EXOSC9 (113411807): exosome complex component RRP45 [K03678]
* EXOSC2 (113426409): exosome complex component RRP4 [K03679]
* HSPA9 (113412749): molecular chaperone DnaK [K04043]
* HSPD1 (113412381): 60 kDa heat shock protein, mitochondrial [K04077; EC 5.6.1.7]
* EXOSC1 (113416062): exosome complex component CSL4 [K07573]
* CNOT4 (113432113): CCR4-NOT transcription complex subunit 4 isoform X1 [K10643; EC 2.3.2.27]
* EXOSC4 (113425133): exosome complex component RRP41 [K11600]
* PAN2 (113420193): PAN2-PAN3 deadenylation complex catalytic subunit PAN2 isoform X1 [K12571; EC 3.1.13.4]
* PAN3 (113416919): PAB-dependent poly(A)-specific ribonuclease subunit 3 [K12572]
* CNOT3 (113421772): CCR4-NOT transcription complex subunit 3 [K12580]
* 113426384: CCR4-NOT transcription complex subunit 3 [K12580]
* CNOT7 (113411829): CCR4-NOT transcription complex subunit 7/8 [K12581]
* CNOT8 (113424110): CCR4-NOT transcription complex subunit 7/8 [K12581]
* DCPS (113421017): m7GpppX diphosphatase [K12584; EC 3.6.1.59]
* DIS3 (113415887): exosome complex exonuclease DIS3/RRP44 [K12585; EC 3.1.13.-]
* EXOSC8 (113417212): exosome complex component RRP43 [K12586]
* EXOSC6 (113417508): exosome complex component MTR3 [K12587]
* EXOSC7 (113419200): exosome complex component RRP42 [K12589]
* EXOSC5 (113426027): exosome complex component RRP46 [K12590]
* EXOSC10 (113423148): exosome complex exonuclease RRP6 [K12591; EC 3.1.13.-]
* C1D (113412702): exosome complex protein LRP1 [K12592]
* MPHOSPH6 (113424571): M-phase phosphoprotein 6, animal type [K12593]
* ZCCHC7 (113415516): protein AIR1/2 [K12597]
* MTREX (113413894): exosome RNA helicase MTR4 isoform X1 [K12598; EC 5.6.2.6]
* SKIC2 (113424951): helicase SKI2W [K12599; EC 5.6.2.6]
* SKIC3 (113415159): superkiller protein 3 [K12600]
* SKIC8 (113429929): WD repeat-containing protein 61 [K12602]
* CNOT6L (113417857): CCR4-NOT transcription complex subunit 6-like [K12603; EC 3.1.13.4]
* CNOT6 (113424735): CCR4-NOT transcription complex subunit 6 [K12603; EC 3.1.13.4]
* CNOT1 (113422996): CCR4-NOT transcription complex subunit 1 [K12604]
* CNOT2 (113412251): CCR4-NOT transcription complex subunit 2 [K12605]
* CNOT9 (113410804): CCR4-NOT transcription complex subunit 9 [K12606]
* CNOT10 (113424732): CCR4-NOT transcription complex subunit 10 [K12607]
* DCP1A (113418482): mRNA-decapping enzyme 1A isoform X1 [K12610; EC 3.-.-.-]
* DCP1B (113419360): mRNA-decapping enzyme 1B [K12611; EC 3.-.-.-]
* DCP2 (113415741): m7GpppN-mRNA hydrolase isoform X1 [K12613; EC 3.6.1.62]
* DDX6 (113420871): probable ATP-dependent RNA helicase DDX6 [K12614; EC 5.6.2.7]
* EDC3 (113423222): enhancer of mRNA-decapping protein 3 [K12615]
* EDC4 (113414884): enhancer of mRNA-decapping protein 4 [K12616]
* PATL1 (113422642): DNA topoisomerase 2-associated protein PAT1 [K12617]
* XRN1 (113410125): 5'-3' exoribonuclease 1 isoform X1 [K12618; EC 3.1.13.-]
* XRN2 (113415238): 5'-3' exoribonuclease 2 [K12619; EC 3.1.13.-]
* LSM1 (113414439): U6 snRNA-associated Sm-like protein LSm1 [K12620]
* LSM2 (113423872): U6 snRNA-associated Sm-like protein LSm2 [K12621]
* LSM3 (113419105): U6 snRNA-associated Sm-like protein LSm3 [K12622]
* LSM5 (113419906): U6 snRNA-associated Sm-like protein LSm5 [K12624]
* LSM6 (113412876): U6 snRNA-associated Sm-like protein LSm6 [K12625]
* 113422754: U6 snRNA-associated Sm-like protein LSm6 [K12625]
* LSM7 (113426273): U6 snRNA-associated Sm-like protein LSm7 [K12626]
* LSM8 (113413062): U6 snRNA-associated Sm-like protein LSm8 [K12627]
* PABPC1L (113410353): polyadenylate-binding protein [K13126]
* PABPC4 (113416074): polyadenylate-binding protein [K13126]
* PABPC1 (113427736): polyadenylate-binding protein [K13126]
* DHX36 (113410681): ATP-dependent RNA helicase DHX36 [K14442; EC 5.6.2.6]
* TOB1 (113412022): protein Tob/BTG [K14443]
* BTG2 (113418139): protein Tob/BTG [K14443]
* 113420585: protein Tob/BTG [K14443]
* 113427534: protein Tob/BTG [K14443]
* BTG1 (113431371): protein Tob/BTG [K14443]
* BTG4 (113432060): protein Tob/BTG [K14443]
* TOB2 (113432686): protein Tob/BTG [K14443]
* NUDT16 (113417702): U8 snoRNA-decapping enzyme isoform X1 [K16855; EC 3.6.1.62, 3.6.1.64]
* DIS3L (113415568): DIS3-like exonuclease 1 [K18681; EC 3.1.13.-]

Name of this pathway: RNA degradation - Notechis scutatus (mainland tiger snake)
KEGG pathway nss03018
Class: Genetic Information Processing > Folding, sorting and degradation

The correct processing, quality control and turnover of cellular RNA molecules are critical to many aspects in the expression of genetic information. In eukaryotes, two major pathways of mRNA decay exist and both pathways are initiated by poly(A) shortening of the mRNA. In the 5' to 3' pathway, this is followed by decapping which then permits the 5' to 3' exonucleolytic degradation of transcripts. In the 3' to 5' pathway, the exosome, a large multisubunit complex, plays a key role. The exosome exists in archaeal cells, too. In bacteria, endoribonuclease E, a key enzyme involved in RNA decay and processing, organizes a protein complex called degradosome. RNase E or R interacts with the phosphate-dependent exoribonuclease polynucleotide phosphorylase, DEAD-box helicases, and additional factors in the RNA-degrading complex.
